Fatty Acid Metabolism in Streptomyces collinus Tu 365
Subsystem of EMBL GEMs Streptomyces collinus Tu 365, a genome-scale metabolic model of Streptomyces collinus Tu 365. It holds 12 reactions and 9 genes.
The model file names no subsystems; reactions are grouped by the subsystem or pathway that their identifiers have in BiGG, VMH, KEGG or MetaCyc, so a group may be only a fragment of its pathway.

reaction | equation | compartment | EC | gene rule | PMID
DESAT16: Palmitoyl CoA desaturase  n C160CoA   n C161CoA | H+ + NADPH + O2 + Palmitoyl-CoA (n-C16:0CoA) => 2 H2O + Hexadecenoyl-CoA (n-C16:1CoA) + NADP+ | cytosol | 1.14.19.1 | WP_020943094.1 | -
DESAT18: Stearoyl CoA desaturase  n C180CoA   n C181CoA | H+ + NADPH + O2 + Stearoyl-CoA (n-C18:0CoA) => 2 H2O + NADP+ + Octadecenoyl-CoA (n-C18:1CoA) | cytosol | 1.14.19.1 | WP_020943344.1 | -
FAO10 | ATP + 9 CoA + 7 FAD + 8 H2O + 8 NAD+ + Octadecenoate (n-C18:1) => 9 Acetyl-CoA + AMP + 7 FADH2 + 8 H+ + 8 NADH + Diphosphate | cytosol | - | WP_020943355.1 and WP_020943356.1 and WP_078614663.1 and WP_078614797.1 | -
FAO11 | ATP + 8 CoA + 6 FAD + 7 H2O + Hexadecenoate (n-C16:1) + 7 NAD+ => 8 Acetyl-CoA + AMP + 6 FADH2 + 7 H+ + 7 NADH + Diphosphate | cytosol | - | WP_020943355.1 and WP_020943356.1 and WP_078614663.1 and WP_078614797.1 | -
FAO2: Fatty acid oxidation (n-C16:0) | ATP + 8 CoA + 7 FAD + 7 H2O + Hexadecanoate (n-C16:0) + 7 NAD+ => 8 Acetyl-CoA + AMP + 7 FADH2 + 7 H+ + 7 NADH + Diphosphate | cytosol | - | WP_020943355.1 and WP_020943356.1 and WP_078614663.1 and WP_078614797.1 | -
FAO3: Fatty acid oxidation (octadecanoate) | ATP + 9 CoA + 8 FAD + 8 H2O + 8 NAD+ + Octadecanoate (n-C18:0) => 9 Acetyl-CoA + AMP + 8 FADH2 + 8 H+ + 8 NADH + Diphosphate | cytosol | - | WP_020943355.1 and WP_020943356.1 and WP_078614663.1 and WP_078614797.1 | -
FAS120: Fatty acid synthase  n C120 | Decanoate (n-C10:0) + 3 H+ + Malonyl-CoA + 2 NADPH => CO2 + CoA + Dodecanoate (n-C12:0) + H2O + 2 NADP+ | cytosol | 2.3.1.85 | - | -
FAS140: Fatty acid synthase  n C140 | Dodecanoate (n-C12:0) + 3 H+ + Malonyl-CoA + 2 NADPH => CO2 + CoA + H2O + 2 NADP+ + Tetradecanoate (n-C14:0) | cytosol | 2.3.1.85 | WP_020939789.1 | -
FAO1: Fatty acid oxidation (tetradecanoate) | ATP + 7 CoA + 6 FAD + 6 H2O + 6 NAD+ + Tetradecanoate (n-C14:0) => 7 Acetyl-CoA + AMP + 6 FADH2 + 6 H+ + 6 NADH + Diphosphate | cytosol | - | WP_020943355.1 and WP_020943356.1 and WP_078614663.1 and WP_078614797.1 | -
FAS200 | 3 H+ + Malonyl-CoA + 2 NADPH + Octadecanoate (n-C18:0) => CO2 + CoA + H2O + 2 NADP+ + Arachidic acid | cytosol | - | - | -
MCD: Malonyl-CoA Decarboxylase cytoplasmic | H+ + Malonyl-CoA => Acetyl-CoA + CO2 | cytosol | 4.1.1.9 | WP_020942650.1 | -
PLCD | H2O + Phosphatidyl 1D myo inositol => 1,2-Diacyl-sn-glycerol (dihexadecanoyl, n-C16:0) + H+ + 1D-myo-Inositol 1-phosphate | cytosol | - | WP_020943320.1 | -

Genes: WP_020943094.1, WP_020943344.1, WP_020943355.1, WP_020943356.1, WP_078614663.1, WP_078614797.1, WP_020939789.1, WP_020942650.1, WP_020943320.1